FoxO signaling pathway - Amphimedon queenslandica (sponge)
KEGG pathway aqu04068
Organism: Amphimedon queenslandica (sponge) (Eukaryotes > Animals > other Metazoa > Poriferans)
Genes are placed on KEGG's reference pathway by orthology. The organism may not use every step.
Class: Environmental Information Processing > Signal transduction

The forkhead box O (FOXO) family of transcription factors regulates the expression of genes in cellular physiological events including apoptosis, cell-cycle control, glucose metabolism, oxidative stress resistance, and longevity. A central regulatory mechanism of FOXO proteins is phosphorylation by the serine-threonine kinase Akt/protein kinase B (Akt/PKB), downstream of phosphatidylinositol 3-kinase (PI3K), in response to insulin or several growth factors. Phosphorylation at three conserved residues results in the export of FOXO proteins from the nucleus to the cytoplasm, thereby decreasing expression of FOXO target genes. In contrast, the stress-activated c-Jun N-terminal kinase (JNK) and the energy sensing AMP-activated protein kinase (AMPK), upon oxidative and nutrient stress stimuli phosphorylate and activate FoxOs. Aside from PKB, JNK and AMPK, FOXOs are regulated by multiple players through several post-translational modifications, including phosphorylation, but also acetylation, methylation and ubiquitylation.

Interactions and regulation (reference wiring, genes placed by orthology)
* 105312053 [TGFB2] activates 100637153 [TGFBR1]/100637532 [TGFBR1]/100637658 [TGFBR1].
* 100637153 [TGFBR1]/100637532 [TGFBR1]/100637658 [TGFBR1] activates 105312557 [SMAD3].
* ADP activates 100632250 [STK11].
* 100632250 [STK11] activates 100642122 [PRKAA]/100634103 [PRKAB]/100639517 [PRKAG] and 109586425 [FOXO3] by phosphorylation.
* 100642122 [PRKAA]/100634103 [PRKAB]/100639517 [PRKAG] activates 109586425 [FOXO3] by phosphorylation.
* AMP activates 100632250 [STK11].
* 100637596 [SMAD4]/100640097 [SMAD4] activates 105312557 [SMAD3].
* 100636234 [JNK] activates 109586425 [FOXO3] by phosphorylation.
* 100637545 [NLK] inhibits 109586425 [FOXO3] by phosphorylation.
* 100640667 [HOMER] indirectly activates 100640192 [PIK3CA_B_D] group (100640192 [PIK3CA_B_D], 100631575 [PIK3R1_2_3], 100634356 [PIK3R1_2_3], 100639472 [PIK3R1_2_3]).
* 100640192 [PIK3CA_B_D] group activates Phosphatidylinositol-3,4,5-trisphosphate.
* Phosphatidylinositol-3,4,5-trisphosphate activates 100634673 [PDPK1].
* 100634673 [PDPK1] activates 100633427 [AKT] and 100637084 [SGK2]/100640366 [SGK3] by phosphorylation.
* 100637084 [SGK2]/100640366 [SGK3] inhibits 109586425 [FOXO3] by phosphorylation.
* 100633427 [AKT] inhibits 109586425 [FOXO3] by phosphorylation.
* 100640061 [PTEN] inhibits Phosphatidylinositol-3,4,5-trisphosphate by dephosphorylation.
* 105311972 [SETD7] inhibits 109586425 [FOXO3] by methylation.
* 100633043 [P38]/100638502 [P38]/100638630 [P38] activates 109586425 [FOXO3] by phosphorylation.
* 100641341 [CDK2] inhibits 109586425 [FOXO3] by phosphorylation.
* 100638474 [USP7] inhibits 109586425 [FOXO3].
* 109586425 [FOXO3] induces expression of 105313864 [CCNB1]/105312818 [CCNB2]/100641209 [CCNB3], 100641743 [PLK1]/109588157 [PLK4], 100639855 [ATG12], 100640368 [GABARAP]/100641161 [GABARAP]/100641288 [GABARAP], 100631516 [katE]/100640638 [katE], 100637349 [SOD2]/100637486 [SOD2]/100640045 [SOD2], 100641266 [ATM] and 100634531 [pckA].
* 100637905 [EGFR] activates 100633328 [GRB2]/105313222 [GRB2].
* 100633328 [GRB2]/105313222 [GRB2] activates 100632365 [SOS]/109589286 [SOS].
* 100632365 [SOS]/109589286 [SOS] activates 100637745 [KRAS].
* 100637745 [KRAS] activates 100640705 [BRAF].
* 100640705 [BRAF] activates 100638124 [MAP2K1] by phosphorylation.
* 100638124 [MAP2K1] activates 100632128 [ERK] by phosphorylation.
* 100632128 [ERK] inhibits 109586425 [FOXO3] by phosphorylation.

Genes
* 105312053: transforming growth factor beta-1-like [K13376]
* 100637153: bone morphogenetic protein receptor type-1B-like [K04674; EC 2.7.11.30]
* 100637532: TGF-beta receptor type-1-like [K04674; EC 2.7.11.30]
* 100637658: TGF-beta receptor type-1-like [K04674; EC 2.7.11.30]
* 100637596: mothers against decapentaplegic homolog 4-like isoform X1 [K04501]
* 100640097: mothers against decapentaplegic homolog 4-like isoform X1 [K04501]
* 105312557: mothers against decapentaplegic homolog 3-like [K23605]
* 100632250: serine/threonine-protein kinase STK11-like [K07298; EC 2.7.11.1]
* 100642122: 5'-AMP-activated protein kinase catalytic subunit alpha-2-like [K07198; EC 2.7.11.31]
* 100634103: 5'-AMP-activated protein kinase subunit beta-1-like [K07199]
* 100639517: 5'-AMP-activated protein kinase subunit gamma-1-like isoform X1 [K07200]
* 100637545: serine/threonine-protein kinase NLK2-like [K04468; EC 2.7.11.24]
* 105311972: histone-lysine N-methyltransferase SETD7-like [K11431; EC 2.1.1.364]
* 100636542: uncharacterized protein LOC100636542 [K04498; EC 2.3.1.48]
* 100638672: CREB-binding protein-like isoform X3 [K04498; EC 2.3.1.48]
* 100639055: uncharacterized protein LOC100639055 [K04498; EC 2.3.1.48]
* 100639948: NAD-dependent protein deacetylase sirtuin-1-like [K11411; EC 2.3.1.286]
* 100638474: ubiquitin carboxyl-terminal hydrolase 7-like isoform X1 [K11838; EC 3.4.19.12]
* 100636234: stress-activated protein kinase JNK-like [K04440; EC 2.7.11.24]
* 100640192: phosphatidylinositol 4,5-bisphosphate 3-kinase catalytic subunit alpha isoform-like [K00922; EC 2.7.1.153]
* 100631575: phosphatidylinositol 3-kinase regulatory subunit gamma-like [K02649]
* 100634356: phosphatidylinositol 3-kinase regulatory subunit gamma-like [K02649]
* 100639472: uncharacterized protein LOC100639472 [K02649]
* 100634673: 3-phosphoinositide-dependent protein kinase 1-like [K06276; EC 2.7.11.1]
* 100640061: phosphatidylinositol 3,4,5-trisphosphate 3-phosphatase and dual-specificity protein phosphatase PTEN-like [K01110; EC 3.1.3.16, 3.1.3.48, 3.1.3.67]
* 100633427: rho-associated protein kinase 2-like [K04456; EC 2.7.11.1]
* 100637084: cAMP-dependent protein kinase catalytic subunit alpha-like [K13303; EC 2.7.11.1]
* 100640366: serine/threonine-protein kinase Sgk1-like [K13304; EC 2.7.11.1]
* 109586425: uncharacterized protein LOC109586425 [K09408]
* 100640667: homer protein homolog 2-like isoform X2 [K15010]
* 100637905: epidermal growth factor receptor-like [K04361; EC 2.7.10.1]
* 100633328: growth factor receptor-bound protein 2-like [K04364]
* 105313222: protein enhancer of sevenless 2B-like [K04364]
* 100632365: son of sevenless homolog 1-like [K03099]
* 109589286: uncharacterized protein LOC109589286 isoform X1 [K03099]
* 100637745: GTPase HRas [K07827]
* 100640705: RAF proto-oncogene serine/threonine-protein kinase [K04365; EC 2.7.11.1]
* 100638124: dual specificity mitogen-activated protein kinase kinase 1-like [K04368; EC 2.7.12.2]
* 100632128: mitogen-activated protein kinase 1-like [K04371; EC 2.7.11.24]
* 100633043: mitogen-activated protein kinase 14-like [K04441; EC 2.7.11.24]
* 100638502: mitogen-activated protein kinase 14-like [K04441; EC 2.7.11.24]
* 100638630: mitogen-activated protein kinase 14-like isoform X1 [K04441; EC 2.7.11.24]
* 100641341: cyclin-dependent kinase 2-like [K02206; EC 2.7.11.22]
* 100635109: forkhead box protein G1-like [K09385]
* 105313864: G2/mitotic-specific cyclin-B-like [K05868]
* 105312818: G2/mitotic-specific cyclin-B1-like [K21770]
* 100641209: G2/mitotic-specific cyclin-B3-like [K21771]
* 100641743: serine/threonine-protein kinase PLK1-like [K06631; EC 2.7.11.21]
* 109588157: serine/threonine-protein kinase PLK4-like isoform X1 [K08863; EC 2.7.11.21]
* 100639855: ubiquitin-like protein ATG12 [K08336]
* 100640368: gamma-aminobutyric acid receptor-associated protein-like [K08341]
* 100641161: gamma-aminobutyric acid receptor-associated protein-like 2 [K08341]
* 100641288: gamma-aminobutyric acid receptor-associated protein-like 2 [K08341]
* 100631516: catalase-like [K03781; EC 1.11.1.6]
* 100640638: catalase-like [K03781; EC 1.11.1.6]
* 100637349: uncharacterized protein LOC100637349 [K04564; EC 1.15.1.1]
* 100637486: uncharacterized protein LOC100637486 [K04564; EC 1.15.1.1]
* 100640045: superoxide dismutase [Mn], mitochondrial-like [K04564; EC 1.15.1.1]
* 100641266: serine-protein kinase ATM [K04728; EC 2.7.11.1]
* 100634531: phosphoenolpyruvate carboxykinase, cytosolic [GTP] [K01596; EC 4.1.1.32]
